A KEGG organism pathway
Organism: Chitinophaga horti (Prokaryotes > Bacteria > Bacteroidota > Chitinophaga)
The steps and any description are KEGG's general ones. This genome's genes are matched to them by orthology.
Only part of this genome's gene assignments is listed here.

Reactions:
Homogentisate => 4-Maleylacetoacetate. Homogentisate + Oxygen <=> 4-Maleylacetoacetate (R02519, EC 1.13.11.5). Catalysed by homogentisate 1,2-dioxygenase: MKQ68_06475.

This pathway is Styrene degradation - Chitinophaga horti.
KEGG pathway chor00643
Class: Metabolism > Xenobiotics biodegradation and metabolism
